Target: Ahdc1
Organism: Rattus norvegicus (translated from human by orthology)
Identifier: D4A5R3

Regulation collected from pathway and interaction resources:
- A6J4J4 acts on Ahdc1 [SPIKE; PMID 17525332]
- Atr acts on Ahdc1 [SPIKE; PMID 18077418]
- A0A0G2JSI8 regulates transcription of Ahdc1 [HTRIdb; PMID 20610535]
- Esr2 regulates transcription of Ahdc1 [PAZAR; PMID 21235772]
- Tp53 (Cellular tumor antigen p53) regulates transcription of Ahdc1 [JASPAR, PAZAR, DoRothEA confidence C; PMID 21394211]
- Zfp263 regulates transcription of Ahdc1 [ENCODE-proximal, HOCOMOCO, JASPAR, PAZAR, ReMap, DoRothEA confidence B; PMID 19887448]
- Binding partners, no direction known: Atxn1 [HPRD, IntAct, SPIKE; PMID 16713569, 32814053, 17145710]